One subsystem of AGORA2 Mesorhizobium loti MAFF303099, a genome-scale metabolic model of Mesorhizobium loti MAFF303099, version 2.01: 3 reactions and 7 genes.
Reactions are grouped by the subsystem they have in other AGORA2 strains.

reaction | equation | compartment | EC | gene rule | PMID
Cystathionine Gamma-Lyase | Water + selenomethionine <-> 2-Oxobutanoate + Methaneselenol + Ammonium | cytoplasm | 4.4.1.1 | 266835.9.1262.peg or 266835.9.3557.peg | -
Se-Adenosylselenohomocysteine Hydrolase | Water + Se-Adenosylselenohomocysteine -> Adenosine + Selenohomocysteine | cytoplasm | 3.3.1.1 | g.571.peg.2518 or g.571.peg.5617 or g.571.peg.5745 | -
Selanocystathionine Beta-Synthase | Selenohomocysteine + L-serine -> Water + Selenocystathionine | cytoplasm | 4.2.1.22 | g.571.peg.1445 or g.571.peg.2148 | -

Genes: 266835.9.1262.peg, 266835.9.3557.peg, g.571.peg.2518, g.571.peg.5617, g.571.peg.5745, g.571.peg.1445, g.571.peg.2148

Subsystem: Selenoamino acid metabolism